Cobalamin transport and metabolism - Niabella yanshanensis
KEGG pathway nyn04980
Organism: Niabella yanshanensis (Prokaryotes > Bacteria > Bacteroidota > Niabella)
Genes are placed on KEGG's reference pathway by orthology. The organism may not use every step.
Class: Organismal Systems > Digestive system

Interactions and regulation (reference wiring, genes placed by orthology)
- U0035_06570 [MMAB] activates Cob(II)alamin by binding.

Genes
- U0035_06570: cob(I)yrinic acid a,c-diamide adenosyltransferase [K00798; EC 2.5.1.17]
- metH (U0035_10850): methionine synthase [K00548; EC 2.1.1.13]
